D-ribose degradation in Anaerosolibacter carboniphilus

Class: Carbohydrate metabolism. Proteins placed by automatic annotation (unreviewed entries).

Sub-pathway: D-ribose 5-phosphate from beta-D-ribopyranose
Step 1 of 2: D-ribose pyranase (EC 5.4.99.62). Genes: rbsD (HNQ80_002009, A0A841KUP1)
  beta-D-ribopyranose = beta-D-ribofuranose [RHEA:25432]
Step 2 of 2: ribokinase (EC 2.7.1.15). Genes: rbsK (HNQ80_002010, A0A841L0K4)
  D-ribose + ATP = D-ribose 5-phosphate + ADP + H(+) [RHEA:13697]
